One subsystem of AGORA2 Aeromicrobium massiliense JC14, a genome-scale metabolic model of Aeromicrobium massiliense JC14, version 2.01: 6 reactions and 7 genes.

1. N-acetylglutamate synthase, EC 2.3.1.1
   Acetyl-CoA + L-glutamate => N-acetyl-L-glutamate(2-) + CoA + H+  (cytosol)
   Genes: HGAM_RS16315
   MetaNetX MNXR30582

2. Acetylornithine deacetylase, reversible, EC 3.5.1.14, 3.5.1.16
   N(2)-acetyl-L-ornithine + H2O <=> Acetate + Ornithine  (cytosol)
   Genes: HGAM_RS04195
   MetaNetX MNXR30607

3. ornithine carbamoyltransferase, EC 2.1.3.3
   Carbamoyl phosphate + Ornithine <=> L-citrulline + H+ + phosphate  (cytosol)
   Genes: HGAM_RS16330 or HGAM_RS12590
   MetaNetX MNXR51003

4. N-acetyl-g-glutamyl-phosphate reductase, EC 1.2.1.38
   2-acetamido-5-oxopentanoate + NADP+ + phosphate <=> N-acetyl-L-gamma-glutamyl phosphate(3-) + H+ + NADPH  (cytosol)
   Genes: HGAM_RS16310
   MetaNetX MNXR571

5. L-Glutamate 5-Semialdehyde Dehydratase (Spontaneous)
   L-Glutamate 5-semialdehyde => 1-Pyrroline-5-carboxylate + H2O + H+  (cytosol)
   Rhea 28237; KEGG R03314; MetaNetX MNXR99897

6. Spermidine Synthase, EC 2.5.1.16
   S-Adenosylmethioninamine + Putrescine => 5-Methylthioadenosine + H+ + Spermidine  (cytosol)
   Genes: HGAM_RS12135 or HGAM_RS07805
   KEGG R01920; MetaNetX MNXR95860

Subsystem: Urea cycle